# Lipid metabolism > lipid degradation > fatty acid degradation > glyoxylate cycle

Organism: Ostreococcus lucimarinus
Source: MapMan bin assignment (Mercator4 X4, Ensembl Plants 39)

Lipid metabolism > lipid degradation > fatty acid degradation > glyoxylate cycle > peroxisomal citrate synthase (1):
OSTLU_37633

Lipid metabolism > lipid degradation > fatty acid degradation > glyoxylate cycle > peroxisomal NAD-dependent malate dehydrogenase (1):
- OSTLU_12282 (predicted protein)

Identifier: 5.7.3.6
Parent bin: Lipid metabolism > lipid degradation > fatty acid degradation
Child terms with annotated genes: Lipid metabolism > lipid degradation > fatty acid degradation > glyoxylate cycle > peroxisomal citrate synthase (1); Lipid metabolism > lipid degradation > fatty acid degradation > glyoxylate cycle > peroxisomal NAD-dependent malate dehydrogenase (1)
